Lipid and atherosclerosis - Mus musculus (house mouse)
KEGG pathway mmu05417
Organism: Mus musculus (house mouse) (Eukaryotes > Animals > Mammals > Rodents)
Class: Human Diseases > Cardiovascular disease

Atherosclerosis is a chronic inflammatory disease marked by a narrowing of the arteries from lipid-rich plaques present within the walls of arterial blood vessels. It represents the root cause of the majority of cardiovascular diseases (CVDs) and their complications, including conditions such as coronary artery disease, myocardial infarction and stroke.  An elevated level of low density lipoprotein (LDL) cholesterol constitutes a major risk factor for genesis of atherosclerosis. LDL can accumulate within the blood vessel wall and undergo modification by oxidation. Oxidized LDL (oxLDL) leads to endothelial dysfunction leading to expression of adhesion molecules and recruitment of monocyte in subendothelial space. The monocytes proliferate, differentiate into macrophages, and take up the lipoproteins, forming cholesterol-engorged "foam cells." With the time, the foam cells die, leaving a 'necrotic core' of crystalline cholesterol and cell debris. Smooth muscle cells proliferate and migrate into the region, laying down a protective cap over the lesion. Lectin-like oxidized low-density lipoprotein receptor-1 (LOX-1), which mediates the recognition and internalization of oxLDL, is involved in all of these events critical in the pathogenesis of atherosclerosis.

## Interactions and regulation
  [Protein]-N(epsilon)-(carboxymethyl)lysine/[Protein]-N(epsilon)-(carboxyethyl)lysine/[Protein]-pyrraline activates Olr1 and Ager.
  Ager indirectly activates Hydrogen peroxide/Superoxide.
  Ager indirectly activates the complex of Rac1 + Cybb/Nox1 + Cyba + Ncf1 + Ncf2 + Ncf4.
  The complex of Rac1 + Cybb/Nox1 + Cyba + Ncf1 + Ncf2 + Ncf4 activates Hydrogen peroxide/Superoxide.
  Hydrogen peroxide/Superoxide indirectly activates Src.
  Src activates Rac1, Cdc42 and Hras/Kras/Nras.
  Src indirectly activates Jak2.
  Jak2 activates Stat3 by phosphorylation.
  Hras/Kras/Nras activates Mapk1/Mapk3 and Mapk11 group (Mapk11, Mapk13, Mapk14, Mapk12).
  Mapk11 group indirectly activates Nfkb1/Rela.
  Nfkb1/Rela represses expression of Nos3 and Bcl2.
  Nfkb1/Rela activates Sele, Selp, Icam1, Vcam1, Ccl12/Ccl2, Mmp3 group (Mmp3, Mmp9, Mmp1a, Mmp1b), Fas, Il1b, Il6 and Tnf.
  Mapk1/Mapk3 indirectly activates Nfkb1/Rela.
  Cdc42 activates Map2k4/Map2k7 and Map2k3/Map2k6.
  Map2k3/Map2k6 activates Mapk11 group by phosphorylation.
  Map2k4/Map2k7 activates Mapk10/Mapk8/Mapk9 by phosphorylation.
  Mapk10/Mapk8/Mapk9 activates Fos/Jun by phosphorylation.
  Fos/Jun induces expression of Ccl12/Ccl2 and Icam1.
  Rac1 activates Map2k4/Map2k7 and Map2k3/Map2k6.
  Olr1 activates Rock2.
  Olr1 binds Arhgef1.
  Olr1 indirectly activates Mapk10/Mapk8/Mapk9, Prkca and the complex of Rac1 + Cybb/Nox1 + Cyba + Ncf1 + Ncf2 + Ncf4.
  Arhgef1 activates Mmp1a/Mmp1b and Rhoa/4930544G11Rik.
  Mmp1a/Mmp1b activates Rhoa/4930544G11Rik.
  Rhoa/4930544G11Rik activates Rock2.
  Rock2 inhibits Nos3 by phosphorylation.
  Prkca indirectly activates Pou2f1/Pou2f2/Pou2f3.
  Pou2f1/Pou2f2/Pou2f3 induces expression of Olr1, Cd40 and Cd40lg.
  Pou2f1/Pou2f2/Pou2f3 represses expression of Cyp2j11 group (Cyp2j11, Cyp1a1, Cyp2j5, Cyp2j6, Cyp2j13, Cyp2j12, Cyp2j7, Cyp2j8, Cyp2j9).
  Mapk10/Mapk8/Mapk9 indirectly inhibits Sod2.
  Pik3ca group (Pik3ca, Pik3cd, Pik3r1, Pik3r2, Pik3r3, Pik3cb) activates Phosphatidylinositol-3,4,5-trisphosphate.
  Phosphatidylinositol-3,4,5-trisphosphate activates Akt1/Akt2/Akt3.
  Akt1/Akt2/Akt3 activates Bcl2l1 and Bcl2.
  Akt1/Akt2/Akt3 activates Nos3 by phosphorylation.
  Akt1/Akt2/Akt3 inhibits Bax and Bad by phosphorylation.
  Hspa8 group (Hspa8, Hspa1l, Hspd1, Hspa1b, Hspa2, Hsp90ab1, Hsp90aa1, Hspa4, Hspa1a, Hsp90b1) activates Tlr2.
  Tlr2 activates the complex of Myd88 + Tirap.
  Ncf1 indirectly activates Hydrogen peroxide/Superoxide.
  Lbp binds Cd14.
  Cd14 activates Tlr4.
  Tlr4 activates the complex of Myd88 + Tirap and Ticam2.
  Ticam2 activates Ticam1.
  Ticam1 activates the complex of Traf3 + Mib1/Mib2.
  The complex of Traf3 + Mib1/Mib2 activates Tank.
  Tank activates the complex of Tbk1 + Ikbke.
  The complex of Tbk1 + Ikbke activates Irf7 and Irf3 by phosphorylation.
  Irf7 induces expression of Ifna1 group (Ifna1, Ifna11, Ifna2, Ifna4, Ifna5, Ifna6, Ifna7, Ifna9, Ifnab, Ifnb1, Ifna13, Ifna16, Ifna15, Ifna12, Ifna14).
  Irf3 induces expression of Ifna1 group.
  Ly96 binds Tlr4.
  Myd88 activates the complex of Irak1 + Traf6 + Irak4.
  Traf6 activates the complex of Map3k7 + Tab1 + Tab2.
  Map3k7 activates Chuk/Ikbkb/Ikbkg, Map2k3/Map2k6 and Map2k4/Map2k7 by phosphorylation.
  Chuk/Ikbkb/Ikbkg phosphorylates Nfkbia.
  Nfkb1/Rela induces expression of Sele, Selp, Icam1, Vcam1, Ccl12/Ccl2, Mmp3 group, Fas, Il1b, Il6 and Tnf.
  Cd36 binds Lyn.
  Lyn activates Ptk2 and Vav1/Vav2/Vav3.
  Vav1/Vav2/Vav3 activates Rac1.
  Rac1 activates the complex of Cybb/Nox1 + Cyba + Ncf1 + Ncf2 + Ncf4.
  The complex of Pparg + Rxra/Rxrb/Rxrg induces expression of Cd36 and Pparg.
  Tlr4/Tlr6/Tlr2 activates the complex of Myd88 + Tirap.
  Tlr4/Tlr6/Tlr2 indirectly activates Mapk1/Mapk3.
  Mapk1/Mapk3 indirectly activates Rap1a/Rap1b.
  Rap1a/Rap1b activates Rac1.
  Olr1 indirectly activates the complex of Cybb/Nox1 + Cyba + Ncf1 + Ncf2 + Ncf4.
  Cyba activates Hydrogen peroxide/Superoxide.
  Hydrogen peroxide/Superoxide indirectly activates Nfkb1/Rela.
  Nfkb1/Rela induces expression of Ccl5, Ccl3, Cxcl1/Cxcl2/Cxcl3, Il12a/Il12b, Nlrp3, Il18 and Olr1.
  Myd88 activates the complex of Irak1 + Traf6 + Irak4.
  Calcium cation activates Camk2d group (Camk2d, Camk2a, Camk2b, Camk2g).
  Camk2d group indirectly activates Hydrogen peroxide.
  Traf6 activates the complex of Map3k7 + Tab1 + Tab2.
  The complex of Map3k7 + Tab1 + Tab2 activates Chuk/Ikbkb/Ikbkg by phosphorylation.
  Nfkbia dissociates from Nfkb1/Rela.
  Hspa5 inhibits Atf6, Eif2ak3 and Ern1.
  Ern1 activates Traf2.
  Traf2 activates Map3k7, Map3k5 and Xbp1.
  Map3k5 activates Mapk10/Mapk8/Mapk9 by phosphorylation.
  Map3k7 indirectly activates Nfkb1/Rela.
  Eif2ak3 activates Eif2s1.
  Eif2s1 activates Atf4.
  Atf4 induces expression of Ddit3.
  Ddit3 induces expression of Ero1a.
  Ero1a indirectly activates Itpr1.
  Nlrp3 binds Pycard.
  Pycard binds Casp1.
  Casp1 activates Casp1.
  Casp1 activates Il1b and Il18.
  Tnfsf10 activates Tnfrsf10b.
  Tnfrsf10b indirectly activates Casp8.
  Casp8 activates Bid, Casp6, Casp3 and Casp7.
  Vldlr activates Pik3ca group.
  Phosphatidylinositol-3,4,5-trisphosphate activates Pdpk1 and Plcb1 group (Plcb1, Plcb2, Plcb3, Plcb4, Plcg1).
  Plcb1 group activates D-myo-Inositol 1,4,5-trisphosphate.
  D-myo-Inositol 1,4,5-trisphosphate indirectly inhibits Calcium cation.
  Calcium cation binds Calm1 group (Calm1, Calm2, Calm3, Calm5, Calml3, Calml4, Calm4).
  Calm1 group activates Ppp3ca group (Ppp3ca, Ppp3cb, Ppp3cc, Ppp3r1, Ppp3r2).
  Ppp3ca group activates Nfatc1/Nfatc2/Nfatc3 by dephosphorylation.
  Pdpk1 activates Akt1/Akt2/Akt3.
  Akt1/Akt2/Akt3 inhibits Gsk3b by phosphorylation.
  Gsk3b inhibits Nfatc1/Nfatc2/Nfatc3 by phosphorylation.
  Tnf activates Tnfrsf1a.
  Tnfrsf1a indirectly activates Casp8.
  Fasl activates Fas.
  Fas indirectly activates Casp8.
  Olr1 indirectly inhibits Bcl2.
  Olr1 indirectly induces expression of Bax.
  Bcl2 inhibits Bax.
  Cycs/Cyct activates Casp9.
  Cycs/Cyct binds Apaf1.
  Casp9 activates Casp6, Casp3 and Casp7.

## Genes
  Cyp2j11 (100066): cytochrome P450, family 2, subfamily j, polypeptide 11 [K07418; EC 1.14.14.1, 1.14.14.73, 1.14.14.74, 1.14.14.75]
  Ticam1 (106759): TIR domain-containing adapter molecule 1 [K05842]
  Camk2d (108058): calcium/calmodulin-dependent protein kinase type II subunit delta isoform 2 [K04515; EC 2.7.11.17]
  Olr1 (108078): oxidized low-density lipoprotein receptor 1 isoform 1 [K08763]
  Rap1a (109905): ras-related protein Rap-1A [K04353]
  Abca1 (11303): phospholipid-transporting ATPase ABCA1 [K05641]
  Abcg1 (11307): ATP-binding cassette sub-family G member 1 [K05679]
  Ager (11596): advanced glycosylation end product-specific receptor isoform a precursor [K19722]
  Akt1 (11651): RAC-alpha serine/threonine-protein kinase isoform 1 [K04456; EC 2.7.11.1]
  Akt2 (11652): RAC-beta serine/threonine-protein kinase [K04456; EC 2.7.11.1]
  Tirap (117149): toll/interleukin-1 receptor domain-containing adapter protein [K05403]
  Apaf1 (11783): apoptotic protease-activating factor 1 isoform 1 [K02084]
  Apoa1 (11806): apolipoprotein A-I preproprotein [K08757]
  Apoa4 (11808): apolipoprotein A-IV precursor [K08760]
  Rhoa (11848): transforming protein RhoA precursor [K04513]
  Atf4 (11911): cyclic AMP-dependent transcription factor ATF-4 [K04374]
  Bad (12015): bcl2-associated agonist of cell death isoform 1 [K02158]
  Bax (12028): apoptosis regulator BAX isoform 1 [K02159]
  Bcl2 (12043): apoptosis regulator Bcl-2 isoform 1 [K02161]
  Bcl2l1 (12048): bcl-2-like protein 1 isoform a [K04570]
  Bid (12122): BH3-interacting domain death agonist [K04726]
  Calm1 (12313): calmodulin-1 isoform 2 [K02183]
  Calm2 (12314): calmodulin-2 isoform 1 [K02183]
  Calm3 (12315): calmodulin-3 [K02183]
  Camk2a (12322): calcium/calmodulin-dependent protein kinase type II subunit alpha isoform 2 [K04515; EC 2.7.11.17]
  Camk2b (12323): calcium/calmodulin-dependent protein kinase type II subunit beta isoform 2 [K04515; EC 2.7.11.17]
  Camk2g (12325): calcium/calmodulin-dependent protein kinase type II subunit gamma isoform 1 [K04515; EC 2.7.11.17]
  Casp1 (12362): caspase-1 [K01370; EC 3.4.22.36]
  Casp3 (12367): caspase-3 [K02187; EC 3.4.22.56]
  Casp6 (12368): caspase-6 precursor [K04396; EC 3.4.22.59]
  Casp7 (12369): caspase-7 precursor [K04397; EC 3.4.22.60]
  Casp8 (12370): caspase-8 isoform 1 [K04398; EC 3.4.22.61]
  Casp9 (12371): caspase-9 isoform 1 precursor [K04399; EC 3.4.22.62]
  Cd14 (12475): monocyte differentiation antigen CD14 precursor [K04391]
  Cd36 (12491): platelet glycoprotein 4 [K06259]
  Cdc42 (12540): cell division control protein 42 homolog isoform 2 [K04393]
  Chuk (12675): inhibitor of nuclear factor kappa-B kinase subunit alpha isoform 2 [K04467; EC 2.7.11.10]
  Cyba (13057): cytochrome b-245 light chain isoform 1 [K08009]
  Cybb (13058): cytochrome b-245 heavy chain [K21421; EC 1.-.-.-]
  Cycs (13063): cytochrome c, somatic [K08738]
  Cyct (13067): cytochrome c, testis-specific [K08738]
  Cyp1a1 (13076): cytochrome P450 1A1 [K07408; EC 1.14.14.1]
  Cyp2j5 (13109): cytochrome P450 2J5 isoform 1 [K07418; EC 1.14.14.1, 1.14.14.73, 1.14.14.74, 1.14.14.75]
  Cyp2j6 (13110): cytochrome P450 2J6 isoform 1 [K07418; EC 1.14.14.1, 1.14.14.73, 1.14.14.74, 1.14.14.75]
  Ddit3 (13198): DNA damage-inducible transcript 3 protein [K04452]
  Eif2s1 (13665): eukaryotic translation initiation factor 2 subunit 1 [K03237]
  Eif2ak3 (13666): eukaryotic translation initiation factor 2-alpha kinase 3 isoform 2 precursor [K08860; EC 2.7.11.1]
  Ptk2 (14083): focal adhesion kinase 1 isoform 1 [K05725; EC 2.7.10.2]
  Fas (14102): tumor necrosis factor receptor superfamily member 6 isoform 1 precursor [K04390]
  Fasl (14103): tumor necrosis factor ligand superfamily member 6 isoform 1 [K04389]
  Fos (14281): protein c-Fos [K04379]
  Cxcl1 (14825): growth-regulated alpha protein precursor [K05505]
  Hspa5 (14828): endoplasmic reticulum chaperone BiP precursor [K09490; EC 5.6.1.10]
  Hras (15461): GTPase HRas isoform 1 [K02833]
  Hspa8 (15481): heat shock cognate 71 kDa protein isoform 1 [K03283]
  Hspa1l (15482): heat shock 70 kDa protein 1-like [K03283]
  Hspd1 (15510): 60 kDa heat shock protein, mitochondrial [K04077; EC 5.6.1.7]
  Hspa1b (15511): heat shock 70 kDa protein 1B [K03283]
  Hspa2 (15512): heat shock-related 70 kDa protein 2 [K03283, K26598]
  Hsp90ab1 (15516): heat shock protein HSP 90-beta [K04079]
  Hsp90aa1 (15519): heat shock protein HSP 90-alpha [K04079]
  Hspa4 (15525): heat shock 70 kDa protein 4 [K09489]
  Icam1 (15894): intercellular adhesion molecule 1 precursor [K06490]
  Ifna1 (15962): interferon alpha-1 precursor [K05414]
  Ifna11 (15964): interferon alpha-11 precursor [K05414]
  Ifna2 (15965): interferon alpha-2 precursor [K05414]
  Ifna4 (15967): interferon alpha-4 precursor [K05414]
  Ifna5 (15968): interferon alpha-5 precursor [K05414]
  Ifna6 (15969): interferon alpha-6 precursor [K05414]
  Ifna7 (15970): interferon alpha-7 precursor [K05414]
  Ifna9 (15972): interferon alpha-9 precursor [K05414]
  Ifnab (15974): interferon alpha family, gene B precursor [K05414]
  Ifnb1 (15977): interferon beta precursor [K05415]
  Ikbkb (16150): inhibitor of nuclear factor kappa-B kinase subunit beta isoform 1 [K07209; EC 2.7.11.10]
  Ikbkg (16151): NF-kappa-B essential modulator isoform 1 [K07210]
  Il12a (16159): interleukin-12 subunit alpha isoform 2 precursor [K05406]
  Il12b (16160): interleukin-12 subunit beta precursor [K05425]
  Il18 (16173): interleukin-18 isoform a [K05482]
  Il1b (16176): interleukin-1 beta [K04519]
  Irak1 (16179): interleukin-1 receptor-associated kinase 1 isoform 4 [K04730; EC 2.7.11.1]
  Il6 (16193): interleukin-6 isoform 1 precursor [K05405]
  Itpr1 (16438): inositol 1,4,5-trisphosphate receptor type 1 [K04958]
  Jak2 (16452): tyrosine-protein kinase JAK2 [K04447; EC 2.7.10.2]
  Jun (16476): transcription factor Jun [K04448]
  Kras (16653): GTPase KRas isoform 2 [K07827]
  Arhgef1 (16801): rho guanine nucleotide exchange factor 1 isoform c [K12330]
  Lbp (16803): lipopolysaccharide-binding protein precursor [K05399]
  Ldlr (16835): low-density lipoprotein receptor isoform 1 precursor [K12473]
  Ly96 (17087): lymphocyte antigen 96 isoform A precursor [K05400]
  Lyn (17096): tyrosine-protein kinase Lyn isoform A [K05854; EC 2.7.10.2]
  Mmp3 (17392): stromelysin-1 preproprotein [K01394; EC 3.4.24.17]
  Mmp9 (17395): matrix metalloproteinase-9 preproprotein [K01403; EC 3.4.24.35]
  Myd88 (17874): myeloid differentiation primary response protein MyD88 [K04729]
  Ncf1 (17969): neutrophil cytosol factor 1 isoform b [K08011]
  Ncf2 (17970): neutrophil cytosol factor 2 isoform 1 [K08010]
  Ncf4 (17972): neutrophil cytosol factor 4 isoform 1 [K08012]
  Nfatc1 (18018): nuclear factor of activated T-cells, cytoplasmic 1 isoform 3 [K04446]
  Nfatc2 (18019): nuclear factor of activated T-cells, cytoplasmic 2 isoform a [K17332]
  Nfatc3 (18021): nuclear factor of activated T-cells, cytoplasmic 3 isoform 2 [K17333]
  Nfe2l2 (18024): nuclear factor erythroid 2-related factor 2 isoform 1 [K05638]
  Nfkb1 (18033): nuclear factor NF-kappa-B p105 subunit isoform 1 [K02580]
  Nfkbia (18035): NF-kappa-B inhibitor alpha [K04734]
  Nos3 (18127): nitric oxide synthase 3 [K13242; EC 1.14.13.39]
  Nras (18176): GTPase NRas [K07828]
  Pdpk1 (18607): 3-phosphoinositide-dependent protein kinase 1 isoform A [K06276; EC 2.7.11.1]
  Pik3ca (18706): phosphatidylinositol 4,5-bisphosphate 3-kinase catalytic subunit alpha isoform [K00922; EC 2.7.1.153]
  Pik3cd (18707): phosphatidylinositol 4,5-bisphosphate 3-kinase catalytic subunit delta isoform isoform a [K00922; EC 2.7.1.153]
  Pik3r1 (18708): phosphatidylinositol 3-kinase regulatory subunit alpha isoform 2 [K02649]
  Pik3r2 (18709): phosphatidylinositol 3-kinase regulatory subunit beta isoform 1 [K02649]
  Pik3r3 (18710): phosphatidylinositol 3-kinase regulatory subunit gamma isoform 1 [K02649]
  Prkca (18750): protein kinase C alpha type [K02677; EC 2.7.11.13]
  Plcb1 (18795): 1-phosphatidylinositol 4,5-bisphosphate phosphodiesterase beta-1 isoform 1 [K05858; EC 3.1.4.11]
  Plcb2 (18796): 1-phosphatidylinositol 4,5-bisphosphate phosphodiesterase beta-2 isoform a [K05858; EC 3.1.4.11]
  Plcb3 (18797): 1-phosphatidylinositol 4,5-bisphosphate phosphodiesterase beta-3 isoform a [K05858; EC 3.1.4.11]
  Plcb4 (18798): 1-phosphatidylinositol 4,5-bisphosphate phosphodiesterase beta-4 isoform a [K05858; EC 3.1.4.11]
  Plcg1 (18803): 1-phosphatidylinositol 4,5-bisphosphate phosphodiesterase gamma-1 [K01116; EC 3.1.4.11]
  Pou2f1 (18986): POU domain, class 2, transcription factor 1 isoform 1 [K09364]
  Pou2f2 (18987): POU domain, class 2, transcription factor 2 isoform 1 [K09364]
  Pou2f3 (18988): POU domain, class 2, transcription factor 3 [K09364]
  Pparg (19016): peroxisome proliferator-activated receptor gamma isoform 1 [K08530]
  Ppp3ca (19055): protein phosphatase 3 catalytic subunit alpha isoform 1 [K04348; EC 3.1.3.16]
  Ppp3cb (19056): serine/threonine-protein phosphatase 2B catalytic subunit beta isoform isoform 1 [K04348; EC 3.1.3.16]
  Ppp3cc (19057): serine/threonine-protein phosphatase 2B catalytic subunit gamma isoform isoform 2 [K04348; EC 3.1.3.16]
  Ppp3r1 (19058): calcineurin subunit B type 1 [K06268]
  Ppp3r2 (19059): calcineurin subunit B type 2 [K06268]
  Mapk11 (19094): mitogen-activated protein kinase 11 [K04441; EC 2.7.11.24]
  Rac1 (19353): ras-related C3 botulinum toxin substrate 1 isoform 2 [K04392]
  Hspa1a (193740): heat shock 70 kDa protein 1A [K03283]
  Rela (19697): transcription factor p65 isoform 1 [K04735]
  Rock2 (19878): rho-associated protein kinase 2 [K17388; EC 2.7.11.39]
  Rxra (20181): retinoic acid receptor RXR-alpha isoform 1 [K08524]
  Rxrb (20182): retinoic acid receptor RXR-beta isoform 2 [K08525]
  Rxrg (20183): retinoic acid receptor RXR-gamma isoform 1 [K08526]
  Ccl12 (20293): C-C motif chemokine 12 precursor [K14624]
  Ccl2 (20296): C-C motif chemokine 2 precursor [K14624]
  Ccl3 (20302): C-C motif chemokine 3 precursor [K05408]
  Ccl5 (20304): C-C motif chemokine 5 precursor [K12499]
  Cxcl2 (20310): C-X-C motif chemokine 2 precursor [K05505]
  Sele (20339): E-selectin precursor [K06494]
  Selp (20344): P-selectin precursor [K06496]
  Sod2 (20656): superoxide dismutase [Mn], mitochondrial precursor [K04564; EC 1.15.1.1]
  Src (20779): proto-oncogene tyrosine-protein kinase Src isoform 2 [K05704; EC 2.7.10.2]
  Stat3 (20848): signal transducer and activator of transcription 3 isoform 1 [K04692]
  Tank (21353): TRAF family member-associated NF-kappa-B activator isoform 3 [K12650]
  Rap1b (215449): ras-related protein Rap-1b [K07836]
  Nlrp3 (216799): NACHT, LRR and PYD domains-containing protein 3 [K12800]
  Tlr4 (21898): toll-like receptor 4 precursor [K10160]
  Tlr6 (21899): toll-like receptor 6 precursor [K10169]
  Tnf (21926): tumor necrosis factor isoform 1 [K03156]
  Tnfrsf10b (21933): tumor necrosis factor receptor superfamily member 10B precursor [K04722]
  Tnfrsf1a (21937): tumor necrosis factor receptor superfamily member 1A precursor [K03158]
  Cd40 (21939): tumor necrosis factor receptor superfamily member 5 isoform 1 precursor [K03160]
  Cd40lg (21947): CD40 ligand [K03161]
  Hsp90b1 (22027): endoplasmin precursor [K09487]
  Traf2 (22030): TNF receptor-associated factor 2 isoform b [K03173; EC 2.3.2.27]
  Traf3 (22031): TNF receptor-associated factor 3 isoform a [K03174]
  Traf6 (22034): TNF receptor-associated factor 6 [K03175; EC 2.3.2.27]
  Tnfsf10 (22035): tumor necrosis factor ligand superfamily member 10 [K04721]
  Trp53 (22059): cellular tumor antigen p53 isoform a [K04451]
  Vav1 (22324): proto-oncogene vav isoform 1 [K05730]
  Vav2 (22325): guanine nucleotide exchange factor VAV2 [K05730]
  Vcam1 (22329): vascular cell adhesion protein 1 precursor [K06527]
  Vldlr (22359): very low-density lipoprotein receptor isoform a precursor [K20053]
  Xbp1 (22433): X-box-binding protein 1 isoform XBP1(U) [K09027]
  Mib1 (225164): E3 ubiquitin-protein ligase MIB1 [K10645; EC 2.3.2.27]
  Ticam2 (225471): TIR domain-containing adapter molecule 2 [K05409]
  Atf6 (226641): cyclic AMP-dependent transcription factor ATF-6 alpha [K09054]
  Ifna13 (230396): interferon alpha-13 precursor [K05414]
  Ifna16 (230398): interferon alpha 16 precursor [K05414]
  Cyp2j13 (230459): cytochrome P450, family 2, subfamily j, polypeptide 13 isoform 2 [K07418; EC 1.14.14.1, 1.14.14.73, 1.14.14.74, 1.14.14.75]
  Nox1 (237038): NADPH oxidase 1 [K08008]
  Akt3 (23797): RAC-gamma serine/threonine-protein kinase [K04456; EC 2.7.11.1]
  Apob (238055): apolipoprotein B-100 precursor [K14462]
  Tlr2 (24088): toll-like receptor 2 precursor [K10159]
  Ifna15 (242517): interferon alpha 15 precursor [K05414]
  Ifna12 (242519): interferon alpha-12 precursor [K05414]
  Cyp2j12 (242546): cytochrome P450, family 2, subfamily j, polypeptide 12, pseudogene isoform 1 [K07418; EC 1.14.14.1, 1.14.14.73, 1.14.14.74, 1.14.14.75]
  Map2k3 (26397): dual specificity mitogen-activated protein kinase kinase 3 [K04432; EC 2.7.12.2]
  Map2k4 (26398): dual specificity mitogen-activated protein kinase kinase 4 isoform b [K04430; EC 2.7.12.2]
  Map2k6 (26399): dual specificity mitogen-activated protein kinase kinase 6 isoform 1 [K04433; EC 2.7.12.2]
  Map2k7 (26400): dual specificity mitogen-activated protein kinase kinase 7 isoform 4 [K04431; EC 2.7.12.2]
  Map3k5 (26408): mitogen-activated protein kinase kinase kinase 5 [K04426; EC 2.7.11.25]
  Map3k7 (26409): mitogen-activated protein kinase kinase kinase 7 isoform A [K04427; EC 2.7.11.25]
  Mapk1 (26413): mitogen-activated protein kinase 1 [K04371; EC 2.7.11.24]
  Mapk10 (26414): mitogen-activated protein kinase 10 isoform 1 [K04440; EC 2.7.11.24]
  Mapk13 (26415): mitogen-activated protein kinase 13 [K04441; EC 2.7.11.24]
  Mapk14 (26416): mitogen-activated protein kinase 14 isoform 1 [K04441; EC 2.7.11.24]
  Mapk3 (26417): mitogen-activated protein kinase 3 [K04371; EC 2.7.11.24]
  Mapk8 (26419): mitogen-activated protein kinase 8 isoform 1 [K04440; EC 2.7.11.24]
  Mapk9 (26420): mitogen-activated protein kinase 9 isoform beta2 [K04440; EC 2.7.11.24]
  Irak4 (266632): interleukin-1 receptor-associated kinase 4 [K04733; EC 2.7.11.1]
  Mapk12 (29857): mitogen-activated protein kinase 12 isoform 1 [K04441; EC 2.7.11.24]
  Cxcl3 (330122): C-X-C motif chemokine 3 precursor [K05505]
  Ifna14 (404549): interferon alpha 14 precursor [K05414]
  Calm5 (494124): calmodulin 5 [K02183]
  Ero1a (50527): ERO1-like protein alpha precursor [K10950; EC 1.8.4.-]
  Irf7 (54123): interferon regulatory factor 7 isoform 1 [K09447]
  Irf3 (54131): interferon regulatory factor 3 [K05411]
  Cyp2j7 (546837): cytochrome P450, family 2, subfamily j, polypeptide 7 [K07418; EC 1.14.14.1, 1.14.14.73, 1.14.14.74, 1.14.14.75]
  Tbk1 (56480): serine/threonine-protein kinase TBK1 [K05410; EC 2.7.11.10]
  Ikbke (56489): inhibitor of nuclear factor kappa-B kinase subunit epsilon [K07211; EC 2.7.11.10]
  Gsk3b (56637): glycogen synthase kinase-3 beta isoform 1 [K03083; EC 2.7.11.26]
  Vav3 (57257): guanine nucleotide exchange factor VAV3 isoform 1 [K05730]
  Cyp2j8 (665095): cytochrome P450, family 2, subfamily j, polypeptide 8 isoform 1 [K07418; EC 1.14.14.1, 1.14.14.73, 1.14.14.74, 1.14.14.75]
  Tab1 (66513): TGF-beta-activated kinase 1 and MAP3K7-binding protein 1 [K04403]
  Pycard (66824): apoptosis-associated speck-like protein containing a CARD [K12799]
  4930544G11Rik (67653): ras homolog gene family, member A-like [K04513]
  Tab2 (68652): TGF-beta-activated kinase 1 and MAP3K7-binding protein 2 [K04404]
  Calml3 (70405): calmodulin-like protein 3 [K02183]
  Cyp2j9 (74519): cytochrome P450, family 2, subfamily j, polypeptide 9 isoform 3 [K07418; EC 1.14.14.1, 1.14.14.73, 1.14.14.74, 1.14.14.75]
  Pik3cb (74769): phosphatidylinositol 4,5-bisphosphate 3-kinase catalytic subunit beta isoform [K00922; EC 2.7.1.153]
  Calml4 (75600): calmodulin-like protein 4 isoform a [K02183]
  Mib2 (76580): E3 ubiquitin-protein ligase MIB2 isoform 1 [K10645; EC 2.3.2.27]
  Ern1 (78943): serine/threonine-protein kinase/endoribonuclease IRE1 precursor [K08852; EC 2.7.11.1, 3.1.26.-]
  Calm4 (80796): calmodulin-4 [K02183]
  Mmp1a (83995): interstitial collagenase A preproprotein [K01388; EC 3.4.24.7]
  Mmp1b (83996): interstitial collagenase B preproprotein [K01388; EC 3.4.24.7]

## Compounds on the reference map, across all species
Hydrogen peroxide; Calcium cation; Cholesterol; Lipopolysaccharide; Triacylglycerol; Superoxide; Phospholipid; D-myo-Inositol 1,4,5-trisphosphate; Cholesterol ester; Phosphatidylinositol-3,4,5-trisphosphate; [Protein]-N(epsilon)-(carboxymethyl)lysine; [Protein]-N(epsilon)-(carboxyethyl)lysine; [Protein]-pyrraline; [Protein]-pentosidine

## Diseases
  Atherosclerosis (H02505)

## Related pathways
  Calcium signaling pathway; p53 signaling pathway; Protein processing in endoplasmic reticulum; PI3K-Akt signaling pathway; Apoptosis; Toll-like receptor signaling pathway; NOD-like receptor signaling pathway; TNF signaling pathway; Leukocyte transendothelial migration; Fat digestion and absorption; Cholesterol metabolism; Fluid shear stress and atherosclerosis

## References
  Hopkins PN. Molecular biology of atherosclerosis. Physiol Rev 93:1317-542 (2013) doi:10.1152/physrev.00004.2012
  Weber C and Noels H. Atherosclerosis: current pathogenesis and therapeutic options. Nat Med 17:1410-22 (2011) doi:10.1038/nm.2538
  Tabas I et al. Recent insights into the cellular biology of atherosclerosis. J Cell Biol 209:13-22 (2015) doi:10.1083/jcb.201412052
  Tall AR and Yvan-Charvet L. Cholesterol, inflammation and innate immunity. Nat Rev Immunol 15:104-16 (2015) doi:10.1038/nri3793
  Kattoor AJ et al. LOX-1: Regulation, Signaling and Its Role in Atherosclerosis. Antioxidants (Basel) 8:218 (2019) doi:10.3390/antiox8070218
  Mehta JL and Li D. Identification, regulation and function of a novel lectin-like oxidized low-density lipoprotein receptor. J Am Coll Cardiol 39:1429-35 (2002) doi:10.1016/s0735-1097(02)01803-x
  Li D and Mehta JL. Intracellular signaling of LOX-1 in endothelial cell apoptosis. Circ Res 104:566-8 (2009) doi:10.1161/CIRCRESAHA.109.194209
  Lubrano V and Balzan S. LOX-1 and ROS, inseparable factors in the process of endothelial damage. Free Radic Res 48:841-8 (2014) doi:10.3109/10715762.2014.929122
  Xu S et al. LOX-1 in atherosclerosis: biological functions and pharmacological modifiers. Cell Mol Life Sci 70:2859-72 (2013) doi:10.1007/s00018-012-1194-z
  Mitra S et al. Oxidized LDL, LOX-1 and atherosclerosis. Cardiovasc Drugs Ther 25:419-29 (2011) doi:10.1007/s10557-011-6341-5
  Lu J et al. Oxidative stress and lectin-like ox-LDL-receptor LOX-1 in atherogenesis and tumorigenesis. Antioxid Redox Signal 15:2301-33 (2011) doi:10.1089/ars.2010.3792
  Ou HC et al. EGCG protects against oxidized LDL-induced endothelial dysfunction by inhibiting LOX-1-mediated signaling. J Appl Physiol (1985) 108:1745-56 (2010) doi:10.1152/japplphysiol.00879.2009
  Chen XP et al. Lectin-like oxidized low-density lipoprotein receptor-1, a new promising target for the therapy of atherosclerosis? Cardiovasc Drug Rev 25:146-61 (2007) doi:10.1111/j.1527-3466.2007.00009.x
  Mattaliano MD et al. ROCK2 associates with lectin-like oxidized LDL receptor-1 and mediates oxidized LDL-induced IL-8 production. Am J Physiol Cell Physiol 298:C1180-7 (2010) doi:10.1152/ajpcell.00483.2009
  Salvador B et al. Modulation of endothelial function by Toll like receptors. Pharmacol Res 108:46-56 (2016) doi:10.1016/j.phrs.2016.03.038
  Moore KJ et al. Macrophages in atherosclerosis: a dynamic balance. Nat Rev Immunol 13:709-21 (2013) doi:10.1038/nri3520
  Butoi E et al. Molecular and functional interactions among monocytes/macrophages and smooth muscle cells and their relevance for atherosclerosis. Crit Rev Eukaryot Gene Expr 24:341-55 (2014) doi:10.1615/critreveukaryotgeneexpr.2014012157
  Sheedy FJ and Moore KJ. IL-1 signaling in atherosclerosis: sibling rivalry. Nat Immunol 14:1030-2 (2013) doi:10.1038/ni.2711
  Moore KJ and Tabas I. Macrophages in the pathogenesis of atherosclerosis. Cell 145:341-55 (2011) doi:10.1016/j.cell.2011.04.005
  Gui T et al. Diverse roles of macrophages in atherosclerosis: from inflammatory biology to biomarker discovery. Mediators Inflamm 2012:693083 (2012) doi:10.1155/2012/693083
  Collot-Teixeira S et al. CD36 and macrophages in atherosclerosis. Cardiovasc Res 75:468-77 (2007) doi:10.1016/j.cardiores.2007.03.010
  Park YM et al. CD36 modulates migration of mouse and human macrophages in response to oxidized LDL and may contribute to macrophage trapping in the arterial intima. J Clin Invest 119:136-45 (2009) doi:10.1172/JCI35535
  Park YM. CD36, a scavenger receptor implicated in atherosclerosis. Exp Mol Med 46:e99 (2014) doi:10.1038/emm.2014.38
  Seimon TA et al. Atherogenic lipids and lipoproteins trigger CD36-TLR2-dependent apoptosis in macrophages undergoing endoplasmic reticulum stress. Cell Metab 12:467-82 (2010) doi:10.1016/j.cmet.2010.09.010
  Nimgulkar C et al. Combination of spices and herbal extract restores macrophage foam cell migration and abrogates the athero-inflammatory signalling cascade of atherogenesis. Vascul Pharmacol 72:53-63 (2015) doi:10.1016/j.vph.2015.02.014
  Canton J et al. Scavenger receptors in homeostasis and immunity. Nat Rev Immunol 13:621-34 (2013) doi:10.1038/nri3515
  Erridge C. The roles of Toll-like receptors in atherosclerosis. J Innate Immun 1:340-9 (2009) doi:10.1159/000191413
  Seneviratne AN et al. Toll-like receptors and macrophage activation in atherosclerosis. Clin Chim Acta 413:3-14 (2012) doi:10.1016/j.cca.2011.08.021
  Miller YI et al. Oxidation-specific epitopes are danger-associated molecular patterns recognized by pattern recognition receptors of innate immunity. Circ Res 108:235-48 (2011) doi:10.1161/CIRCRESAHA.110.223875
  Tabas I. The role of endoplasmic reticulum stress in the progression of atherosclerosis. Circ Res 107:839-50 (2010) doi:10.1161/CIRCRESAHA.110.224766
  Grootaert MOJ et al. Vascular smooth muscle cell death, autophagy and senescence in atherosclerosis. Cardiovasc Res 114:622-634 (2018) doi:10.1093/cvr/cvy007
  Lipskaia L et al. Phosphatidylinositol 3-kinase and calcium-activated transcription pathways are required for VLDL-induced smooth muscle cell proliferation. Circ Res 92:1115-22 (2003) doi:10.1161/01.RES.0000074880.25540.D0
  Cervantes Gracia K et al. CVD and Oxidative Stress. J Clin Med 6:E22 (2017) doi:10.3390/jcm6020022
  Hansson GK and Hermansson A. The immune system in atherosclerosis. Nat Immunol 12:204-12 (2011) doi:10.1038/ni.2001
  Roy H et al. Molecular genetics of atherosclerosis. Hum Genet 125:467-91 (2009) doi:10.1007/s00439-009-0654-5
  Lusis AJ et al. Genetic basis of atherosclerosis: part I: new genes and pathways. Circulation 110:1868-73 (2004) doi:10.1161/01.CIR.0000143041.58692.CC
  Lusis AJ et al. Genetics of atherosclerosis. Annu Rev Genomics Hum Genet 5:189-218 (2004) doi:10.1146/annurev.genom.5.061903.175930
